FAD biosynthesis in Streptococcus pasteurianus ATCC 43144

Class: Cofactor biosynthesis. Proteins placed by automatic annotation (unreviewed entries).

Sub-pathway: FAD from FMN
Step 1 of 1: FAD synthase (EC 2.7.7.2); riboflavin kinase (EC 2.7.1.26). Genes: ribF (SGPB_1019, F5X6P5)
  FMN + ATP + H(+) = FAD + diphosphate [RHEA:17237]
  riboflavin + ATP = FMN + ADP + H(+) [RHEA:14357]
